Teichoic acid biosynthesis in Amylolactobacillus amylophilus DSM 20533 = JCM 1125

Class: Cell wall biogenesis. Proteins placed by automatic annotation (unreviewed entries).

Member: N-acetylglucosaminyldiphosphoundecaprenol N-acetyl-beta-D-mannosaminyltransferase (EC 2.4.1.187). Genes: FD40_GL001189 (A0A0R1YHU4), LA20533_06095 (A0A1L6XCZ9)
  UDP-N-acetyl-alpha-D-mannosamine + N-acetyl-alpha-D-glucosaminyl-di-trans,octa-cis-undecaprenyl diphosphate = N-acetyl-beta-D-mannosaminyl-(1->4)-N-acetyl-alpha-D-glucosaminyl di-trans,octa-cis-undecaprenyl diphosphate + UDP + H(+) [RHEA:16053]
